Pathway: Glycine, serine and threonine metabolism - Daphnia carinata
KEGG pathway dcar00260
Organism: Daphnia carinata (Eukaryotes > Animals > other Arthropods > Crustaceans)
Genes are placed on KEGG's reference pathway by orthology. The organism may not use every step.
Only part of this genome's gene assignments is listed here.
Class: Metabolism > Amino acid metabolism

Serine is derived from 3-phospho-D-glycerate, an intermediate of glycolysis, and glycine is derived from serine. Threonine is an essential amino acid, which animals cannot synthesize. In bacteria and plants, threonine is derived from aspartate.

Reactions
- O-Phospho-L-serine => L-Serine. O-Phospho-L-serine + H2O <=> L-Serine + Orthophosphate (R00582, EC 3.1.3.3). Catalysed by phosphoserine phosphatase: aay (130693641).
- Sarcosine => Glycine. Sarcosine + Tetrahydrofolate + Electron-transferring flavoprotein <=> Glycine + 5,10-Methylenetetrahydrofolate + Reduced electron-transferring flavoprotein (R00611, EC 1.5.8.3). Catalysed by sarcosine dehydrogenase: Sardh (130685511).
- L-Serine + L-Homocysteine => L-Cystathionine. L-Serine + L-Homocysteine <=> L-Cystathionine + H2O (R01290, EC 4.2.1.22). Catalysed by cystathionine beta-synthase: 130687027.
- Dihydrolipoylprotein => Lipoylprotein. Dihydrolipoylprotein + NAD+ <=> Lipoylprotein + NADH + H+ (R03815, EC 1.8.1.4). Catalysed by dihydrolipoyl dehydrogenase: 130694912.
- L-Serine => L-Cysteine. L-Serine + Hydrogen sulfide <=> L-Cysteine + H2O (R00891, EC 4.2.1.22). Catalysed by cystathionine beta-synthase: 130687027.
- D-Glycerate <=> Hydroxypyruvate. D-Glycerate + NAD+ <=> Hydroxypyruvate + NADH + H+ (R01388, EC 1.1.1.81). Catalysed by glyoxylate/hydroxypyruvate reductase: 130702411.
- D-Glycerate <=> Hydroxypyruvate. D-Glycerate + NADP+ <=> Hydroxypyruvate + NADPH + H+ (R01392, EC 1.1.1.79, 1.1.1.81). Catalysed by glyoxylate/hydroxypyruvate reductase: 130702411.
- 2-Phospho-D-glycerate <=> 3-Phospho-D-glycerate (R01518, EC 5.4.2.11). Catalysed by 2,3-bisphosphoglycerate-dependent phosphoglycerate mutase: 130704466.
